Clusters of the STRING functional association network
Organism: Physcomitrium patens

Mixed, incl. Intraciliary transport particle, and GMC oxidoreductase: PHYPA_030297, PHYPA_030425, PHYPA_030623, PHYPA_026585, PHYPA_026688, PHYPA_025892, PHYPA_026319, PHYPA_024569, PHYPA_024821, PHYPA_022953, PHYPA_023016, PHYPA_022349, PHYPA_019527, PHYPA_018623, PHYPA_015832, PHYPA_015877, PHYPA_016032, PHYPA_016257, PHYPA_016721, PHYPA_016768, PHYPA_012799, PHYPA_012939, PHYPA_010187, PHYPA_009255, PHYPA_002477, PHYPA_003201, PHYPA_000652, PHYPA_001665, PHYPA_001864, PHYPA_010604, PHYPA_029943, PHYPA_024303
Intraciliary transport particle, and GMC oxidoreductase: PHYPA_030425, PHYPA_030623, PHYPA_026585, PHYPA_026688, PHYPA_025892, PHYPA_026319, PHYPA_024569, PHYPA_024821, PHYPA_022953, PHYPA_023016, PHYPA_022349, PHYPA_019527, PHYPA_018623, PHYPA_015832, PHYPA_015877, PHYPA_016032, PHYPA_016257, PHYPA_016768, PHYPA_012799, PHYPA_012939, PHYPA_010187, PHYPA_009255, PHYPA_003201, PHYPA_000652, PHYPA_001665, PHYPA_001864, PHYPA_010604
Intraciliary transport particle, and GMC oxidoreductase: PHYPA_030425, PHYPA_030623, PHYPA_026585, PHYPA_026688, PHYPA_025892, PHYPA_026319, PHYPA_024569, PHYPA_024821, PHYPA_023016, PHYPA_019527, PHYPA_015832, PHYPA_015877, PHYPA_016032, PHYPA_016257, PHYPA_016768, PHYPA_012799, PHYPA_012939, PHYPA_010187, PHYPA_009255, PHYPA_000652, PHYPA_001665, PHYPA_010604
Intraciliary transport particle, and Regulation of ion transmembrane transport: PHYPA_030425, PHYPA_030623, PHYPA_026585, PHYPA_026688, PHYPA_025892, PHYPA_024569, PHYPA_024821, PHYPA_019527, PHYPA_015832, PHYPA_015877, PHYPA_016032, PHYPA_016257, PHYPA_016768, PHYPA_012939, PHYPA_010187, PHYPA_009255, PHYPA_001665
Intraciliary transport particle B: PHYPA_030425, PHYPA_025892, PHYPA_024569, PHYPA_019527, PHYPA_015832, PHYPA_016032, PHYPA_016257, PHYPA_012939, PHYPA_010187, PHYPA_001665
Intraciliary transport particle B: PHYPA_025892, PHYPA_015832, PHYPA_016032, PHYPA_016257, PHYPA_001665
Intraciliary retrograde transport: PHYPA_030623, PHYPA_026585, PHYPA_024821, PHYPA_015877, PHYPA_016768
Mixed, incl. Translation initiation factor 6, and 60S ribosomal protein L18a/ L20, eukaryotes: PHYPA_006157, PHYPA_017273, PHYPA_009187, PHYPA_029870, EIF6
MalT-like TPR region, and LNK family: PHYPA_017055, PHYPA_011450, PHYPA_007761, PHYPA_002308, PHYPA_001416, PHYPA_024288
ICln, and PRMT5 TIM barrel domain: PHYPA_021999, PHYPA_020992, PHYPA_016986, PHYPA_007301, PRMT1506
Voltage-gated calcium channel activity: PHYPA_030296, PHYPA_026741, PHYPA_026047, PHYPA_024741, PHYPA_022084, PHYPA_019655, PHYPA_013354, PHYPA_010580, PHYPA_010631, PHYPA_004538, PHYPA_005280, PHYPA_002246, PHYPA_001190, PHYPA_001294, PpTPC1
Cation channel complex, and Voltage-dependent channel domain superfamily: PHYPA_030296, PHYPA_026741, PHYPA_024741, PHYPA_022084, PHYPA_013354, PHYPA_010580, PHYPA_010631, PHYPA_002246, PHYPA_001190, PHYPA_001294
Cation channel complex: PHYPA_030296, PHYPA_024741, PHYPA_022084, PHYPA_010580, PHYPA_010631
Mixed, incl. Ubiquitin conjugating enzyme activity, and Ubiquitin activating enzyme activity: PHYPA_028460, PHYPA_028963, PHYPA_027490, PHYPA_027626, PHYPA_028435, PHYPA_025543, PHYPA_024992, PHYPA_025022, PHYPA_024437, PHYPA_023091, PHYPA_021597, PHYPA_022390, PHYPA_019103, PHYPA_019321, PHYPA_017919, PHYPA_017945, PHYPA_017228, PHYPA_017287, PHYPA_015869, PHYPA_013314, PHYPA_009978, PHYPA_010773, PHYPA_010808, PHYPA_009426, PHYPA_007142, PHYPA_005606, PHYPA_005604, PHYPA_004215, PHYPA_004375, PHYPA_002807, PHYPA_002323, PHYPA_018833, PHYPA_017738, PHYPA_015863, PHYPA_006661, PHYPA_022320, PHYPA_020092, PHYPA_018938, PHYPA_010290, PHYPA_003622, PHYPA_009720, PHYPA_015611, PHYPA_001363, PHYPA_011523, PHYPA_019168, PHYPA_013084, PHYPA_004944, PHYPA_027330, PHYPA_030198, PHYPA_010987, ubq1
Mixed, incl. Ubiquitin conjugating enzyme activity, and Ubiquitin activating enzyme activity: PHYPA_028963, PHYPA_027626, PHYPA_028435, PHYPA_025543, PHYPA_024992, PHYPA_025022, PHYPA_024437, PHYPA_021597, PHYPA_022390, PHYPA_019103, PHYPA_019321, PHYPA_017919, PHYPA_017945, PHYPA_017228, PHYPA_017287, PHYPA_015869, PHYPA_013314, PHYPA_009978, PHYPA_010773, PHYPA_010808, PHYPA_005606, PHYPA_005604, PHYPA_004215, PHYPA_004375, PHYPA_002807, PHYPA_002323, PHYPA_018833, PHYPA_017738, PHYPA_015863, PHYPA_006661, PHYPA_020092, PHYPA_018938, PHYPA_010290, PHYPA_003622, PHYPA_009720, PHYPA_015611, PHYPA_001363, PHYPA_011523, PHYPA_019168, PHYPA_013084, PHYPA_004944, PHYPA_027330, PHYPA_030198, ubq1
Mixed, incl. Ubiquitin conjugating enzyme activity, and Ubiquitin activating enzyme activity: PHYPA_028963, PHYPA_027626, PHYPA_028435, PHYPA_025543, PHYPA_024992, PHYPA_025022, PHYPA_024437, PHYPA_021597, PHYPA_022390, PHYPA_019103, PHYPA_019321, PHYPA_017945, PHYPA_017228, PHYPA_015869, PHYPA_009978, PHYPA_010773, PHYPA_010808, PHYPA_005606, PHYPA_005604, PHYPA_004215, PHYPA_004375, PHYPA_002807, PHYPA_002323, PHYPA_017738, PHYPA_015863, PHYPA_006661, PHYPA_020092, PHYPA_010290, PHYPA_003622, PHYPA_009720, PHYPA_015611, PHYPA_001363, PHYPA_011523, PHYPA_013084, PHYPA_004944, PHYPA_027330, PHYPA_030198, ubq1
Ubiquitin conjugating enzyme activity, and Ubiquitin activating enzyme activity: PHYPA_027626, PHYPA_024992, PHYPA_021597, PHYPA_019103, PHYPA_019321, PHYPA_017945, PHYPA_017228, PHYPA_009978, PHYPA_010808, PHYPA_005606, PHYPA_005604, PHYPA_004375, PHYPA_002323, PHYPA_017738, PHYPA_010290, PHYPA_001363, PHYPA_004944, PHYPA_030198
Ubiquitin conjugating enzyme activity, and Ubiquitin-activating enzyme E1, C-terminal: PHYPA_027626, PHYPA_024992, PHYPA_021597, PHYPA_019103, PHYPA_019321, PHYPA_017945, PHYPA_017228, PHYPA_009978, PHYPA_010808, PHYPA_004375, PHYPA_017738, PHYPA_004944, PHYPA_030198
Synthesis of active ubiquitin: roles of E1 and E2 enzymes: PHYPA_021597, PHYPA_019103, PHYPA_004375, PHYPA_017738, PHYPA_030198
Ubiquitin-activating enzyme E1, and Ubiquitin conjugating enzyme activity: PHYPA_024992, PHYPA_019321, PHYPA_017945, PHYPA_017228, PHYPA_009978, PHYPA_010808
Ubiquitin-activating enzyme E1 FCCH domain, and Synthesis of active ubiquitin: roles of E1 and E2 enzymes: PHYPA_005606, PHYPA_005604, PHYPA_002323, PHYPA_010290, PHYPA_001363
Mixed, incl. S27a-like superfamily, and Protein K63-linked ubiquitination: PHYPA_028963, PHYPA_025543, PHYPA_024437, PHYPA_015869, PHYPA_004215, PHYPA_002807, PHYPA_015863, PHYPA_006661, PHYPA_020092, PHYPA_003622, PHYPA_009720, PHYPA_011523, PHYPA_013084
Mixed, incl. Protein K63-linked ubiquitination, and Ubiquitin-activating enzyme E1: PHYPA_028963, PHYPA_004215, PHYPA_015863, PHYPA_006661, PHYPA_020092, PHYPA_009720, PHYPA_013084
S27a-like superfamily, and Ubiquitin-dependent protein catabolic process via the N-end rule pathway: PHYPA_025543, PHYPA_024437, PHYPA_015869, PHYPA_002807, PHYPA_003622, PHYPA_011523
CHIP , U-box domain, and Activated TAK1 mediates p38 MAPK activation: PHYPA_017919, PHYPA_017287, PHYPA_013314, PHYPA_018833, PHYPA_018938
Mixed, incl. Ubiquitin conserved site, and XPC-binding domain: PHYPA_029677, PHYPA_026825, PHYPA_025541, PHYPA_026289, PHYPA_024238, PHYPA_022657, PHYPA_023239, PHYPA_023237, PHYPA_020511, PHYPA_019827, PHYPA_020002, PHYPA_015663, PHYPA_016227, PHYPA_015224, PHYPA_013611, PHYPA_014152, PHYPA_011142, PHYPA_005828, PHYPA_005860, PHYPA_000940, PHYPA_006430, PHYPA_010082, PHYPA_027423
Mixed, incl. Heat shock chaperonin-binding, and Ubiquitin conserved site: PHYPA_029677, PHYPA_026825, PHYPA_025541, PHYPA_026289, PHYPA_023239, PHYPA_023237, PHYPA_020511, PHYPA_020002, PHYPA_016227, PHYPA_013611, PHYPA_014152, PHYPA_011142, PHYPA_005828, PHYPA_005860, PHYPA_000940, PHYPA_006430, PHYPA_027423
Mixed, incl. Heat shock chaperonin-binding, and Ubiquitin conjugation factor E4, core: PHYPA_026825, PHYPA_025541, PHYPA_023239, PHYPA_023237, PHYPA_020002, PHYPA_016227, PHYPA_013611, PHYPA_011142, PHYPA_005828, PHYPA_005860, PHYPA_000940, PHYPA_006430
Mixed, incl. Ubiquilin, and Ubiquitin conjugation factor E4, core: PHYPA_023237, PHYPA_020002, PHYPA_016227, PHYPA_011142, PHYPA_005860, PHYPA_000940, PHYPA_006430
XPC-binding domain, and Glycoprotein catabolic process: PHYPA_026825, PHYPA_025541, PHYPA_023239, PHYPA_013611, PHYPA_005828
Regulation of lipid catabolic process, and Histone ubiquitination: PHYPA_029452, PHYPA_026874, PHYPA_022181, PHYPA_020340, PHYPA_019251, PHYPA_016042, PHYPA_016432, PHYPA_015547, PHYPA_014010, PHYPA_014154, PHYPA_012291, PHYPA_011083, PHYPA_010062, PHYPA_010122, PHYPA_010706, PHYPA_009120, PHYPA_007488, PHYPA_007807, PHYPA_004041, PHYPA_004901, PHYPA_004926, PHYPA_005501, PHYPA_003353, PHYPA_006163, PHYPA_012969
Regulation of lipid catabolic process, and HECT domain: PHYPA_026874, PHYPA_022181, PHYPA_015547, PHYPA_014154, PHYPA_012291, PHYPA_011083, PHYPA_010062, PHYPA_010122, PHYPA_010706, PHYPA_007488, PHYPA_007807, PHYPA_004041, PHYPA_004901, PHYPA_004926, PHYPA_005501, PHYPA_003353, PHYPA_012969
Regulation of lipid catabolic process, and E3 ubiquitin-protein ligase HECTD1/TRIP12-like: PHYPA_026874, PHYPA_022181, PHYPA_014154, PHYPA_012291, PHYPA_011083, PHYPA_010122, PHYPA_007488, PHYPA_007807, PHYPA_004041, PHYPA_004901, PHYPA_012969
Regulation of lipid catabolic process, and Coagulation factor 5/8 C-terminal domain: PHYPA_026874, PHYPA_014154, PHYPA_011083, PHYPA_007807, PHYPA_004041
Histone ubiquitination: PHYPA_029452, PHYPA_020340, PHYPA_016042, PHYPA_016432, PHYPA_014010, PHYPA_009120, PHYPA_006163
Mixed, incl. Protein deneddylation, and Protein neddylation: PHYPA_029381, PHYPA_029271, PHYPA_025732, PHYPA_023731, PHYPA_023739, PHYPA_021884, PHYPA_022462, PHYPA_020787, PHYPA_019191, PHYPA_020051, PHYPA_018228, PHYPA_016284, PHYPA_013233, PHYPA_014035, PHYPA_012879, PHYPA_011097, PHYPA_011655, PHYPA_010072, PHYPA_009609, PHYPA_005844, PHYPA_005926, PHYPA_004701, PHYPA_005333, PHYPA_003182, PHYPA_003179, PHYPA_000176, PHYPA_023253, PHYPA_030547, PHYPA_015310, PHYPA_015308, PHYPA_018908, PHYPA_017115, PHYPA_014828, PHYPA_018158, PHYPA_002535, PHYPA_012151, PHYPA_006927, PHYPA_015281, PHYPA_020325, PHYPA_005794, PHYPA_025600, PHYPA_013060, PHYPA_008259, PHYPA_025986, PHYPA_020069, PHYPA_009989, PHYPA_009985, PHYPA_021253, PHYPA_019890
Mixed, incl. Protein neddylation, and SCF complex assembly: PHYPA_029381, PHYPA_029271, PHYPA_025732, PHYPA_023731, PHYPA_023739, PHYPA_013233, PHYPA_011097, PHYPA_010072, PHYPA_009609, PHYPA_005844, PHYPA_003182, PHYPA_003179, PHYPA_000176, PHYPA_030547, PHYPA_015310, PHYPA_017115, PHYPA_014828, PHYPA_018158, PHYPA_002535, PHYPA_006927, PHYPA_020325, PHYPA_005794, PHYPA_025986, PHYPA_009989, PHYPA_021253
Protein neddylation, and Cullin: PHYPA_029381, PHYPA_029271, PHYPA_025732, PHYPA_023731, PHYPA_023739, PHYPA_011097, PHYPA_010072, PHYPA_009609, PHYPA_003182, PHYPA_000176, PHYPA_015310, PHYPA_017115, PHYPA_014828, PHYPA_018158, PHYPA_002535, PHYPA_006927, PHYPA_020325, PHYPA_005794, PHYPA_025986, PHYPA_009989
Mixed, incl. NEDD8 activating enzyme activity, and Zinc finger, RING-H2-type: PHYPA_029271, PHYPA_023731, PHYPA_023739, PHYPA_010072, PHYPA_000176, PHYPA_015310, PHYPA_017115, PHYPA_018158, PHYPA_002535, PHYPA_005794, PHYPA_025986, PHYPA_009989
Zinc finger, RING-H2-type, and Cullin: PHYPA_023739, PHYPA_010072, PHYPA_015310, PHYPA_005794, PHYPA_009989
